Solute transport > carrier-mediated transport > MFS superfamily > SP family > hexose transporter (VGT)
Carica papaya, MapMan bin assignment (PLAZA 5.0)

Identifier: 24.2.2.1.2
Parent bin: Solute transport > carrier-mediated transport > MFS superfamily > SP family

Genes assigned to this bin (2):
- Cpa.g.sc39.71
- Cpa.g.sc81.99
